Predicted complex NMUR2-TAOK2
Organism: Homo sapiens
Complex Portal accession: CPX-16448

Components:
1. NMUR2 (Neuromedin-U receptor 2, UniProt Q9GZQ4)
2. TAOK2 (Serine/threonine-protein kinase TAO2, UniProt Q9UL54)

hu.MAP: huMAP3_03138.1
Evidence: machine learning method evidence used in automatic assertion (ECO:0008004)